One subsystem of EMBL GEMs Nonomuraea candida NRRL B 24552, a genome-scale metabolic model of Nonomuraea candida NRRL B 24552: 6 reactions and 3 genes.
The model file names no subsystems; reactions are grouped by the subsystem or pathway that their identifiers have in BiGG, VMH, KEGG or MetaCyc, so a group may be only a fragment of its pathway.

1. Stearoyl CoA desaturase  n C180CoA   n C181CoA, EC 1.14.19.1
   H+ + Nicotinamide adenine dinucleotide phosphate - reduced + O2 + Stearoyl-CoA (n-C18:0CoA) => 2 H2O + Nicotinamide adenine dinucleotide phosphate + Octadecenoyl-CoA (n-C18:1CoA)  (cytosol)
   Genes: WP_043639205.1

2. Fatty acid synthase  n C140, EC 2.3.1.85
   Dodecanoate (n-C12:0) + 3 H+ + Malonyl-CoA + 2 Nicotinamide adenine dinucleotide phosphate - reduced => CO2 + Coenzyme A + H2O + 2 Nicotinamide adenine dinucleotide phosphate + Tetradecanoate (n-C14:0)  (cytosol)
   Genes: WP_043614462.1

3. Malonyl-CoA Decarboxylase cytoplasmic, EC 4.1.1.9
   H+ + Malonyl-CoA => Acetyl-CoA + CO2  (cytosol)
   Genes: WP_084772425.1

4. PLIPA1E160, EC 3.1.1.32
   H2O + Phosphatidylethanolamine (dihexadecanoyl, n-C16:0) => 2-Acyl-sn-glycero-3-phosphoethanolamine (n-C16:0) + H+ + Hexadecanoate (n-C16:0)  (cytosol)

5. PLIPA1E180, EC 3.1.1.32
   H2O + Phosphatidylethanolamine (dioctadecanoyl, n-C18:0) => 2-Acyl-sn-glycero-3-phosphoethanolamine (n-C18:0) + H+ + Octadecanoate (n-C18:0)  (cytosol)

6. FAS200
   3 H+ + Malonyl-CoA + 2 Nicotinamide adenine dinucleotide phosphate - reduced + Octadecanoate (n-C18:0) => CO2 + Coenzyme A + H2O + 2 Nicotinamide adenine dinucleotide phosphate + Arachidic acid  (cytosol)

Genes: WP_043639205.1, WP_043614462.1, WP_084772425.1

Subsystem: Fatty Acid Metabolism